Pathway: Nitrogen metabolism - Paraphotobacterium marinum
KEGG pathway pmai00910
Organism: Paraphotobacterium marinum (Prokaryotes > Bacteria > other Gammaproteobacteria > Paraphotobacterium)
Projected from a reference pathway through KEGG orthologs, so not all of it need apply to this organism.
Class: Metabolism > Energy metabolism

## Reactions
Ammonia => L-Glutamine. ATP + L-Glutamate + Ammonia <=> ADP + Orthophosphate + L-Glutamine (R00253, EC 6.3.1.2). Catalysed by glutamine synthetase: glnA (CF386_03630).
L-Glutamate <=> Ammonia. L-Glutamate + NAD+ + H2O <=> 2-Oxoglutarate + Ammonia + NADH + H+ (R00243, EC 1.4.1.2). Catalysed by glutamate dehydrogenase: CF386_06930.
L-Glutamate <=> Ammonia. L-Glutamate + NADP+ + H2O <=> 2-Oxoglutarate + Ammonia + NADPH + H+ (R00248, EC 1.4.1.13). Catalysed by glutamate synthase (NADPH) large chain: CF386_04590; glutamate synthase (NADPH) small chain: CF386_04585.
L-Glutamine => L-Glutamate. 2 L-Glutamate + NADP+ <=> L-Glutamine + 2-Oxoglutarate + NADPH + H+ (R00114, EC 1.4.1.13). Catalysed by glutamate synthase (NADPH) large chain: CF386_04590; glutamate synthase (NADPH) small chain: CF386_04585.
CO2 => HCO3-. HCO3- + H+ <=> CO2 + H2O (R10092, EC 4.2.1.1). Catalysed by carbonic anhydrase: CF386_04045.
2-Nitropropane => Nitrite. Ethylnitronate + Oxygen + Reduced FMN <=> Acetaldehyde + Nitrite + FMN + H2O (R00025, EC 1.13.12.16). Catalysed by nitronate monooxygenase: CF386_09315, CF386_09320.
